Organism: Tripterygium wilfordii
Source: MapMan bin assignment (PLAZA 5.0)

NdhA-specific mRNA splicing factor (1):
TWI38G1826

Factor (2):
TWI38G1816, TWI63G1146

Factor (1):
TWI74G0094

Cpn60 chaperonin heterodimer (7):
TWI32G0362 TWI34G1642 TWI38G2032 TWI60G0468 TWI75G0975 TWI79G0284 TWI79G0720

Factor (1):
TWI23G0201

Factor (1):
TWI77G0184

Factor (1):
TWI34G1052

Factor (1):
TWI60G0367

Factor (1):
TWI60G0442

Factor (1):
TWI38G1172

Factor (1):
TWI31G1096

MapMan bin: Photosynthesis > photophosphorylation > chlororespiration > NADH dehydrogenase-like (NDH) complex > assembly and maintenance
Identifier: 1.1.8.1.6
Parent bin: Photosynthesis > photophosphorylation > chlororespiration > NADH dehydrogenase-like (NDH) complex
Child terms with annotated genes: Photosynthesis > photophosphorylation > chlororespiration > NADH dehydrogenase-like (NDH) complex > assembly and maintenance > ndhA-specific mRNA splicing factor (1); Photosynthesis > photophosphorylation > chlororespiration > NADH dehydrogenase-like (NDH) complex > assembly and maintenance > assembly factor (CRR9) (2); Photosynthesis > photophosphorylation > chlororespiration > NADH dehydrogenase-like (NDH) complex > assembly and maintenance > assembly factor (PQL3) (1); Photosynthesis > photophosphorylation > chlororespiration > NADH dehydrogenase-like (NDH) complex > assembly and maintenance > Cpn60 chaperonin heterodimer (7); Photosynthesis > photophosphorylation > chlororespiration > NADH dehydrogenase-like (NDH) complex > assembly and maintenance > assembly factor (CRR1) (1); Photosynthesis > photophosphorylation > chlororespiration > NADH dehydrogenase-like (NDH) complex > assembly and maintenance > assembly factor (CRR3) (1); Photosynthesis > photophosphorylation > chlororespiration > NADH dehydrogenase-like (NDH) complex > assembly and maintenance > assembly factor (CRR6) (1); Photosynthesis > photophosphorylation > chlororespiration > NADH dehydrogenase-like (NDH) complex > assembly and maintenance > assembly factor (CRR7) (1); Photosynthesis > photophosphorylation > chlororespiration > NADH dehydrogenase-like (NDH) complex > assembly and maintenance > assembly factor (NDF5) (1); Photosynthesis > photophosphorylation > chlororespiration > NADH dehydrogenase-like (NDH) complex > assembly and maintenance > assembly factor (CRR41) (1); Photosynthesis > photophosphorylation > chlororespiration > NADH dehydrogenase-like (NDH) complex > assembly and maintenance > assembly factor (CRR42) (1)
